# Phenylalanine metabolism - Varroa jacobsoni
KEGG pathway vja00360
Organism: Varroa jacobsoni (Eukaryotes > Animals > other Arthropods > Chelicerates)
Derived from the reference map by orthology, which does not show that the pathway is active here.
Class: Metabolism > Amino acid metabolism

[Reactions]
* Phenylpyruvate <=> L-Phenylalanine. L-Phenylalanine + 2-Oxoglutarate <=> Phenylpyruvate + L-Glutamate (R00694, EC 2.6.1.1, 2.6.1.5). Catalysed by tyrosine aminotransferase: Tat (111260246); aspartate aminotransferase, cytoplasmic: Got1 (111264668); aspartate aminotransferase, mitochondrial: Got2 (111263812).
* Phenylpyruvate => 2-Hydroxyphenylacetate. Phenylpyruvate + Oxygen <=> 2-Hydroxyphenylacetate + CO2 (R01372, EC 1.13.11.27). Catalysed by 4-hydroxyphenylpyruvate dioxygenase: Hpd (111269755).
* Phenylacetaldehyde <=> Phenylacetic acid. Phenylacetaldehyde + NAD+ + H2O <=> Phenylacetic acid + NADH + H+ (R02536, EC 1.2.1.5). Catalysed by aldehyde dehydrogenase (NAD(P)+): 111267564.
* Phenylacetaldehyde <=> Phenylacetic acid. Phenylacetaldehyde + NADP+ + H2O <=> Phenylacetic acid + NADPH + H+ (R02537, EC 1.2.1.5). Catalysed by aldehyde dehydrogenase (NAD(P)+): 111267564.
* Phenylpyruvate <=> 2-Hydroxy-3-phenylpropenoate (R01378, EC 5.3.2.1). Catalysed by phenylpyruvate tautomerase: 111262112.
* L-Phenylalanine => Phenethylamine. L-Phenylalanine <=> Phenethylamine + CO2 (R00699, EC 4.1.1.28). Catalysed by aromatic-L-amino-acid/L-tryptophan decarboxylase: 111259697.
* Phenethylamine <=> Phenylacetaldehyde. Phenethylamine + Oxygen + H2O <=> Phenylacetaldehyde + Ammonia + Hydrogen peroxide (R02613, EC 1.4.3.4). Catalysed by monoamine oxidase: 111260788, 111270970.
* L-Phenylalanine => L-Tyrosine. Tetrahydrobiopterin + L-Phenylalanine + Oxygen <=> Dihydrobiopterin + L-Tyrosine + H2O (R01795, EC 1.14.16.1). Catalysed by phenylalanine-4-hydroxylase: Hn (111261971).
